Organism: Oryza sativa Kitaake
Source: MapMan bin assignment (PLAZA 5.0)

Genes assigned to this bin (1):
- OsKitaake03g118800

MapMan bin: Protein translocation > nucleus > nucleocytoplasmic transport > cargo receptor activities > import karyopherin (IMB4)
Identifier: 23.5.1.2.5
Parent bin: Protein translocation > nucleus > nucleocytoplasmic transport > cargo receptor activities
